Oxidative phosphorylation in Bugula neritina

Class: Energy metabolism. Proteins placed by automatic annotation (unreviewed entries).

Member: cytochrome-c oxidase (EC 7.1.1.9). Genes: CO1 (A9UK96), COI (Q9T3D1)
  4 Fe(II)-[cytochrome c] + O2 + 8 H(+)(in) = 4 Fe(III)-[cytochrome c] + 2 H2O + 4 H(+)(out) [RHEA:11436]
Other members. Genes: EB796_021378 (A0A7J7J3S5), EB796_014300 (A0A7J7JM76), EB796_004338 (A0A7J7KI74), EB796_001008 (A0A7J7KRA9)
